L-arabinan degradation in Draconibacterium halophilum

Class: Glycan metabolism. Proteins placed by automatic annotation (unreviewed entries).

Other members. Genes: G0Q07_01995 (A0A6C0RAT7), G0Q07_06580 (A0A6C0RD57)
